One subsystem of Gemmobacter-aquarius (paromita98/RECONSTRUCTION-OF-GENOME-SCALE-METABOLIC-MODEL), a genome-scale metabolic model of Paragemmobacter aquarius: 5 reactions and 3 genes.

1. L-serine ammonia-lyase, EC 4.3.1.17, 4.2.1.13
   L-Serine => Pyruvate + NH3  (cytosol)
   KEGG R00220, R00223; MetaNetX MNXR104339

2. L-threonine ammonia-lyase (2-oxobutanoate-forming), EC 4.3.1.19, 4.2.1.16
   L-Threonine => NH3 + 2-Oxobutyrate  (cytosol)
   Genes: NZ_CP028918_1_3624728_3625921
   KEGG R00996; MetaNetX MNXR104714

3. 3-methyl-2-oxobutanoate:NAD+ oxidoreductase (CoA-mehtylpropanoylating), EC 1.2.1.25
   NAD + CoA + 3-Methyl-2-oxobutanoate => CO2 + NADH + Isobutyryl-CoA  (cytosol)
   Genes: NZ_CP028918_1_1259404_1258487 or NZ_CP028918_1_2249053_2250015
   KEGG R01210; MetaNetX MNXR102173

4. 4-methyl-2-oxopentanoate:NAD+ oxidoreductase (CoA-mehtylpropanoylating), EC 1.2.1.25
   NAD + CoA + 4MOP => CO2 + NADH + Isovaleryl-CoA  (cytosol)
   Genes: NZ_CP028918_1_1259404_1258487 or NZ_CP028918_1_2249053_2250015
   KEGG R01651; MetaNetX MNXR102172

5. (S)-3-methyl-2-oxopentanoate:NAD+ 2-oxidoreductase (CoA-methylbutanoylating), EC 1.2.1.25
   NAD + CoA + 3MOP => CO2 + NADH + 2-Methylbutyryl-CoA  (cytosol)
   Genes: NZ_CP028918_1_1259404_1258487 or NZ_CP028918_1_2249053_2250015
   MetaNetX MNXR102174

Subsystem: L-threonine degradation V